# Motor proteins - Pteronotus mesoamericanus (Parnell's mustached bat)
KEGG pathway ppam04814
Organism: Pteronotus mesoamericanus (Parnell's mustached bat) (Eukaryotes > Animals > Mammals > Chiroptera)
Genes are placed on KEGG's reference pathway by orthology. The organism may not use every step.
Class: Cellular Processes > Cell motility

[Genes]
  DCTN1 (129086806): dynactin subunit 1 isoform X1 [K04648]
  ACTB (129069129): actin, cytoplasmic 1 [K05692]
  ACTG1 (129086550): actin, cytoplasmic 2 [K05692]
  MYL1 (129080380): myosin light chain 1 [K05738]
  TNNC1 (129088521): troponin C, slow skeletal and cardiac muscles [K05865]
  129073196: LOW QUALITY PROTEIN: tubulin alpha chain-like [K07374]
  129080325: tubulin alpha-1D chain [K07374]
  129080327: LOW QUALITY PROTEIN: tubulin alpha-4A chain-like [K07374]
  129080851: tubulin alpha-1A chain-like [K07374]
  TUBA8 (129080992): tubulin alpha-8 chain [K07374]
  TUBA1C (129084868): tubulin alpha-1C chain [K07374]
  129084870: tubulin alpha-1A chain [K07374]
  129084873: tubulin alpha-1B chain [K07374]
  TUBAL3 (129084896): tubulin alpha chain-like 3 [K07374]
  129086316: LOW QUALITY PROTEIN: tubulin alpha-3 chain-like [K07374]
  129086325: tubulin alpha-3 chain [K07374]
  TUBB4A (129061558): tubulin beta-4A chain [K07375]
  TUBB (129067295): tubulin beta chain [K07375]
  TUBB3 (129068170): tubulin beta-3 chain [K07375]
  TUBB1 (129070405): tubulin beta-1 chain [K07375]
  TUBB4B (129079143): tubulin beta-4B chain [K07375]
  TUBB6 (129081661): tubulin beta-6 chain isoform X1 [K07375]
  129085542: LOW QUALITY PROTEIN: tubulin beta-2B chain-like [K07375]
  129085543: LOW QUALITY PROTEIN: tubulin beta-2A chain-like [K07375]
  MYO3B (129061856): myosin-IIIb [K08834; EC 2.7.11.1]
  MYO3A (129084224): myosin-IIIa [K08834; EC 2.7.11.1]
  TPM3 (129062248): tropomyosin alpha-3 chain isoform X1 [K09290]
  129069818: LOW QUALITY PROTEIN: tropomyosin alpha-3 chain-like [K09290]
  MYL2 (129087184): myosin regulatory light chain 2, ventricular/cardiac muscle isoform [K10351]
  MYH9 (129071335): myosin-9 isoform X1 [K10352]
  MYH10 (129072270): myosin-10 isoform X1 [K10352]
  MYH14 (129082952): myosin-14 [K10352]
  MYH11 (129083711): myosin-11 isoform X1 [K10352]
  ACTA1 (129073045): actin, alpha skeletal muscle [K10354]
  MYO1E (129064206): unconventional myosin-Ie [K10356]
  MYO1B (129065465): unconventional myosin-Ib isoform X1 [K10356]
  MYO1G (129068860): unconventional myosin-Ig [K10356]
  MYO1D (129070260): unconventional myosin-Id [K10356]
  MYO1C (129070346): unconventional myosin-Ic isoform X1 [K10356]
  MYO1A (129076023): unconventional myosin-Ia [K10356]
  MYO1F (129078551): unconventional myosin-If [K10356]
  MYO1H (129087204): unconventional myosin-Ih [K10356]
  MYO5A (129064240): myosin V [K10357]
  MYO5C (129064241): myosin V [K10357]
  MYO5B (129078715): myosin V [K10357]
  MYO6 (129067587): unconventional myosin-VI isoform X1 [K10358]
  MYO7A (129072643): unconventional myosin-VIIa isoform X1 [K10359]
  MYO9B (129074957): myosin IX [K10360]
  MYO9A (129088485): myosin IX [K10360]
  MYO15A (129068685): LOW QUALITY PROTEIN: unconventional myosin-XV [K10361]
  MYO15B (129086523): LOW QUALITY PROTEIN: myosin XVB [K10361]
  MYO18A (129070315): myosin XVIII [K10362]
  MYO18B (129087485): myosin XVIII [K10362]
  CAPZA2 (129063281): F-actin-capping protein subunit alpha-2 [K10364]
  CAPZA1 (129063901): F-actin-capping protein subunit alpha-1 [K10364]
  CAPZA3 (129084711): F-actin-capping protein subunit alpha-3 [K10364]
  CAPZB (129069134): F-actin-capping protein subunit beta isoform X1 [K10365]
  129072941: troponin I, slow skeletal muscle-like [K10371]
  TNNT1 (129082458): troponin T, slow skeletal muscle [K10372]
  TPM1 (129064196): tropomyosin alpha-1 chain isoform X1 [K10373]
  TPM2 (129079432): tropomyosin beta chain isoform X1 [K10374]
  129083659: tropomyosin beta chain-like [K10374]
  TPM4 (129074943): tropomyosin alpha-4 chain isoform X1 [K10375]
  129087002: tubulin gamma [K10389]
  TUBG2 (129087017): tubulin gamma [K10389]
  TUBD1 (129071565): tubulin delta [K10390]
  TUBE1 (129067177): tubulin epsilon [K10391]
  KIF1A (129068261): kinesin family member 1 [K10392]
  KIF1C (129072347): kinesin family member 1 [K10392]
  KIF1B (129075665): kinesin family member 1 [K10392]
  KIF2C (129069388): kinesin family member 2/24 [K10393]
  KIF2A (129074569): kinesin family member 2/24 [K10393]
  KIF24 (129078393): kinesin family member 2/24 [K10393]
  KIF2B (129080235): kinesin family member 2/24 [K10393]
  KIF3A (129066695): kinesin-like protein KIF3A isoform X1 [K10394]
  KIF4A (129071075): kinesin family member 4 [K10395]
  KIF5C (129061932): kinesin heavy chain [K10396; EC 5.6.1.3]
  KIF5A (129075817): kinesin heavy chain [K10396; EC 5.6.1.3]
  KIF5B (129077757): kinesin-1 heavy chain isoform X1 [K10396; EC 5.6.1.3]
  KIF6 (129067951): kinesin family member 6/9 [K10397]
  KIF9 (129087741): kinesin family member 6/9 [K10397]
  KIF11 (129069823): kinesin family member 11 [K10398]
  KIF12 (129079631): kinesin family member 12 [K10399]
  KIF15 (129087646): kinesin family member 15 [K10400]
  KIF18A (129080742): kinesin family member 18A [K10401]
  KIF20A (129066658): kinesin family member 20 [K10402]
  KIF20B (129070005): kinesin family member 20 [K10402]
  KIF22 (129078126): kinesin family member 22 [K10403]
  KIF26A (129066173): kinesin family member 26 [K10404]
  KIF26B (129073021): kinesin family member 26 [K10404]
  KIFC1 (129067928): kinesin family member C1 (minus-end-directed kinesin ATPase) [K10405; EC 5.6.1.4]
  KIFC3 (129075300): kinesin family member C2/C3 [K10406]
  KIFC2 (129084381): kinesin family member C2/C3 [K10406]
  KLC1 (129066220): kinesin light chain 1 isoform X1 [K10407]
  KLC4 (129067468): kinesin light chain 4 isoform X1 [K10407]
  KLC2 (129068558): kinesin light chain 2 isoform X1 [K10407]
  KLC3 (129082857): kinesin light chain 3 [K10407]
  DNAH12 (129061083): dynein axonemal heavy chain 12 [K10408]
  DNAH11 (129063490): dynein axonemal heavy chain 11 isoform X1 [K10408]
  DNAH7 (129065458): LOW QUALITY PROTEIN: dynein axonemal heavy chain 7 [K10408]
  DNAH8 (129067435): dynein axonemal heavy chain 8 [K10408]
  DNAH9 (129068798): dynein axonemal heavy chain 9 isoform X1 [K10408]
  DNAH2 (129072179): dynein axonemal heavy chain 2 [K10408]
  DNAH14 (129073091): dynein axonemal heavy chain 14 [K10408]
  DNAH6 (129073944): dynein axonemal heavy chain 6 [K10408]
  DNAH5 (129074717): dynein axonemal heavy chain 5 [K10408]
  DNAH3 (129076756): dynein axonemal heavy chain 3 [K10408]
  DNAH17 (129086518): dynein axonemal heavy chain 17 [K10408]
  DNAH10 (129087185): dynein axonemal heavy chain 10 [K10408]
  DNAH1 (129088328): dynein axonemal heavy chain 1 [K10408]
  DNAI1 (129078474): dynein axonemal intermediate chain 1 [K10409]
  DNALI1 (129069062): axonemal dynein light intermediate polypeptide 1 [K10410]
  DNAL1 (129065907): dynein axonemal light chain 1 isoform X1 [K10411]
  DNAL4 (129077931): dynein axonemal light chain 4 [K10412]
  DYNC1H1 (129066209): cytoplasmic dynein 1 heavy chain 1 [K10413]
  DYNC2H1 (129086005): cytoplasmic dynein 2 heavy chain 1 [K10414]
  DYNC1I2 (129061859): dynein cytoplasmic 1 intermediate chain [K10415]
  DYNC1I1 (129063298): dynein cytoplasmic 1 intermediate chain [K10415]
  DYNC1LI2 (129075287): dynein cytoplasmic 1 light intermediate chain [K10416]
  DYNC1LI1 (129088529): dynein cytoplasmic 1 light intermediate chain [K10416]
  DYNC2LI1 (129065860): cytoplasmic dynein 2 light intermediate chain 1 [K10417]
  DYNLL2 (129080177): dynein light chain 2, cytoplasmic [K10418]
  DYNLL1 (129087135): dynein light chain 1, cytoplasmic [K10418]
  129087203: dynein light chain 1, cytoplasmic-like [K10418]
  DYNLRB1 (129070758): dynein light chain roadblock-type 1 [K10419]
  129073666: dynein light chain roadblock-type 1-like [K10419]
  DYNLRB2 (129075171): dynein light chain roadblock-type 2 [K10419]
  DYNLT3 (129065272): dynein light chain Tctex-type 3 [K10420]
  DYNLT1 (129067882): dynein light chain Tctex-type 1 [K10420]
  DCTN2 (129075816): dynactin subunit 2 [K10424]
  DCTN3 (129078196): dynactin subunit 3 [K10425]
  129064989: dynactin 4 [K10426]
  DCTN4 (129066541): dynactin subunit 4 isoform X1 [K10426]
  129084713: dynactin 4 [K10426]
  DCTN5 (129076735): dynactin subunit 5 [K10427]
  DCTN6 (129064843): dynactin subunit 6 isoform X1 [K10428]
  129075435: dynactin 6 [K10428]
  DNAI2 (129086435): dynein axonemal intermediate chain 2 isoform X1 [K11143]
  CENPE (129085428): centromere-associated protein E [K11498]
  TNNC2 (129070662): troponin C, skeletal muscle [K12042]
  TNNI2 (129068500): troponin I, fast skeletal muscle [K12043]
  TNNI3 (129082456): troponin I, cardiac muscle [K12044]
  TNNT2 (129072860): LOW QUALITY PROTEIN: troponin T, cardiac muscle [K12045]
  TNNT3 (129068495): troponin T, fast skeletal muscle [K12046]
  ACTA2 (129069994): actin, aortic smooth muscle [K12313]
  ACTC1 (129064378): actin, alpha cardiac muscle 1 [K12314]
  ACTG2 (129086830): actin, gamma-enteric smooth muscle isoform X1 [K12315]
  MYO10 (129074520): myosin X [K12559]
  MYL3 (129087771): myosin light chain 3 [K12749]
  MYL4 (129071525): myosin light chain 4 [K12750]
  MYL6 (129075769): myosin light polypeptide 6 isoform X1 [K12751]
  MYL6B (129076018): myosin light chain 6B [K12751]
  MYL7 (129068868): myosin regulatory light chain 2, atrial isoform [K12754]
  MYL9 (129070464): myosin regulatory light polypeptide 9 [K12755]
  129083566: myosin regulatory light polypeptide 9-like isoform X1 [K12755]
  MYL10 (129083333): myosin regulatory light chain 10 [K12756]
  129068771: myosin regulatory light polypeptide 9-like [K12757]
  129074248: myosin regulatory light polypeptide 9-like [K12757]
  129076246: myosin regulatory light chain 12B [K12757]
  129078611: myosin regulatory light chain 12B [K12757]
  129078613: myosin regulatory light polypeptide 9 isoform X1 [K12757]
  MYL11 (129078047): myosin regulatory light chain 11 [K12758]
  STARD9 (129064315): StAR-related lipid transfer protein 9 [K16491]
  HOOK3 (129064782): protein HOOK3 [K16536]
  ACTR1A (129077142): alpha-centractin [K16575]
  ACTR1B (129080567): beta-centractin [K16575]
  ACTR10 (129066002): actin-related protein 10 [K16576]
  BICDL2 (129083379): BICD family-like cargo adapter [K16756]
  BICDL1 (129087278): BICD family-like cargo adapter [K16756]
  KIF23 (129064436): kinesin-like protein KIF23 [K17387]
  MYO16 (129071211): unconventional myosin-XVI isoform X1 [K17481]
  129074142: myosin-6 isoform X1 [K17751]
  KIF13B (129072546): kinesin family member 13 [K17914]
  KIF13A (129085482): kinesin family member 13 [K17914]
  KIF14 (129072915): kinesin family member 14 [K17915]
  KIF16B (129070887): kinesin family member 16B [K17916]
  KIF7 (129073887): kinesin-like protein KIF7 [K18806]
  KIF3B (129070779): kinesin-like protein KIF3B [K20196]
  KIF3C (129067170): kinesin family member 3C [K20197]
  KIF17 (129068965): kinesin-like protein KIF17 [K20198]
  MYO7B (129071752): myosin VIIb [K21868]
  KIF21B (129072864): kinesin family member 21 [K24185]
  KIF21A (129084932): kinesin family member 21 [K24185]
  KIF27 (129078235): kinesin family member 27 [K24186]
  129068732: myosin-13 [K24220]
  MYH7B (129070747): myosin-7B [K24220]
  DNAI3 (129065584): dynein axonemal intermediate chain 3 [K24722]
  DNAI4 (129069907): LOW QUALITY PROTEIN: dynein axonemal intermediate chain 4 [K24723]
  KIFAP3 (129082045): kinesin-associated protein 3 isoform X1 [K25388]
  DYNLT2 (129087891): dynein light chain Tctex-type protein 2 [K25419]
  DYNLT4 (129069112): dynein light chain Tctex-type 4 [K25420]
  DYNLT5 (129069890): dynein light chain Tctex-type 5 [K25421]
  MYO19 (129071547): myosin XIX [K25838]
  KIF18B (129086423): kinesin family member 18B [K26156]
  129065717: kinesin family member 19 [K26157]
  KIF19 (129086633): kinesin family member 19 [K26157]
